Solute transport > carrier-mediated transport > IT superfamily > phosphate transporter (PHO)
Lolium perenne, MapMan bin assignment (PLAZA 5.0)

Identifier: 24.2.7.4
Parent bin: Solute transport > carrier-mediated transport > IT superfamily

Genes assigned to this bin (4):
- V3.Lp_chr5_0G18028
- V3.Lp_scaffold_356G2
- V3.Lp_scaffold_356G10
- V3.Lp_chr7_0.1G3286
